A KEGG organism pathway
Organism: Tenericutes bacterium MZ-XQ (Prokaryotes > Bacteria > Mycoplasmatota > unclassified Tenericutes)
Genes are placed on KEGG's reference pathway by orthology. The organism may not use every step.

## Reactions
- L-Methionine => S-Adenosyl-L-methionine. Orthophosphate + Diphosphate + S-Adenosyl-L-methionine <=> ATP + L-Methionine + H2O (R00177, EC 2.5.1.6). Catalysed by S-adenosylmethionine synthetase: BK011_03800.
- cis-beta-D-Glucosyl-2-hydroxycinnamate => cis-2-Hydroxycinnamate. cis-beta-D-Glucosyl-2-hydroxycinnamate + H2O <=> cis-2-Hydroxycinnamate + D-Glucose (R04998, EC 3.2.1.21). Catalysed by beta-glucosidase: BK011_00235, BK011_00800, BK011_09360.

Name of this pathway: Biosynthesis of various plant secondary metabolites - Tenericutes bacterium MZ-XQ
KEGG pathway tbz00999
Class: Metabolism > Biosynthesis of other secondary metabolites
